A KEGG organism pathway
Organism: Bremerella volcania (Prokaryotes > Bacteria > Planctomycetota > Bremerella)
Derived from the reference map by orthology, which does not show that the pathway is active here.

Genes
nedA_1 (Pan97_06090): Sialidase precursor [K01186; EC 3.2.1.18]
nanB (Pan97_18740): Sialidase B precursor [K01186; EC 3.2.1.18]
nedA_2 (Pan97_29160): Sialidase precursor [K01186; EC 3.2.1.18]
Pan97_13100: N(4)-(Beta-N-acetylglucosaminyl)-L-asparaginase precursor [K01444; EC 3.5.1.26]

Name of this pathway: Other glycan degradation - Bremerella volcania
KEGG pathway bvo00511
Class: Metabolism > Glycan biosynthesis and metabolism
